Styrene degradation in Criibacterium bergeronii
Subsystem of 1871336.13 (emmamglass/ProbioticsAndWomensHealth), a genome-scale metabolic model of Criibacterium bergeronii. It holds 3 reactions and 6 genes.
The model file names no subsystems; reactions are grouped by the subsystem or pathway that their identifiers have in BiGG, VMH, KEGG or MetaCyc, so a group may be only a fragment of its pathway.
Identifiers like paef:R50345_07360 are KEGG genes, often of other species, which seem to stand in for this genome's matching genes.

reaction | equation | compartment | EC | gene rule | PMID
rxn38278_c: Acrylamidase | Acrylamide + H2O => Acrylate + NH3 | cytosol | 3.5.1.4 | paef:R50345_07360 or vei:Veis_0353 or lagg:B0E33_10030 | -
rxn03799_c: rxn03799 | Acetyl-CoA + Acrylate <=> Acetate + Acrylyl-CoA | cytosol | 2.8.3.12 | faa:HMPREF0389_01469 or faa:HMPREF0389_01470 | -
rxn03798_c: rxn03798 | Acetate + Lactoyl-CoA <=> Acetyl-CoA + L-Lactate | cytosol | 2.8.3.1 | cfm:BJL90_20665 | -